EMBL GEMs Arhodomonas aquaeolei DSM 8974: Anaplerotic Reactions
Organism: Arhodomonas aquaeolei DSM 8974
6 reactions and 6 genes.
The model file names no subsystems; reactions are grouped by the subsystem or pathway that their identifiers have in BiGG, VMH, KEGG or MetaCyc, so a group may be only a fragment of its pathway.

reaction | equation | compartment | EC | gene rule | PMID
Isocitrate lyase | Isocitrate → Glyoxylate + Succinate | cytosol | 4.1.3.1 | WP_018716878.1 | -
Malate synthase | Acetyl-CoA + Glyoxylate + H2O → CoA + H+ + L-Malate | cytosol | 2.3.3.9 | WP_018718959.1 | -
Malic enzyme (NADP) | L-Malate + NADP+ → CO2 + NADPH + Pyruvate | cytosol | 1.1.1.40 | WP_018718065.1 | -
Inorganic diphosphatase | H2O + Diphosphate → H+ + 2 Phosphate | cytosol | 3.6.1.1 | WP_018716866.1 or WP_018719578.1 | -
Inorganic triphosphatase | H2O + Inorganic triphosphate → H+ + Phosphate + Diphosphate | cytosol | 3.6.1.25 | WP_018716866.1 | -
Phosphoenolpyruvate carboxylase | CO2 + H2O + Phosphoenolpyruvate → H+ + Oxaloacetate + Phosphate | cytosol | 4.1.1.31 | WP_018716591.1 | -

Genes: WP_018716878.1, WP_018718959.1, WP_018718065.1, WP_018716866.1, WP_018719578.1, WP_018716591.1